Cell wall biosynthesis in Brachyspira pilosicoli WesB
Subsystem of AGORA2 Brachyspira pilosicoli WesB, a genome-scale metabolic model of Brachyspira pilosicoli WesB, version 2.01. It holds 22 reactions and 34 genes.

- CMP + 2 H+ + Plasmenylethanolamine ⇌ 1-Alkenyl-2-acylglycerol + CDP-ethanolamine(1-) in the cytosol. R07384, encoded by WP_013244883.1 or WESB_RS04265.
- Ethanolamine → Acetaldehyde + Ammonium in the cytosol. Ethanolamine ammonia-lyase (EC 4.3.1.7), encoded by WESB_RS00575 or WP_014932113.1.
- Acetyl-CoA + D-Glucosamine 1-phosphate → N-Acetyl-D-glucosamine 1-phosphate + CoA + H+ in the cytosol. glucosamine-1-phosphate N-acetyltransferase (EC 2.3.1.157), encoded by 1161918.5.1188_5_4.peg.
- Glycerol 3-phosphate + fa6coa,Iso-C16:0 CoA Isohexadecanoyl-CoA ⇌ 1-hexadecanoyl-sn-glycerol 3-phosphate + CoA in the cytosol. Hexadecanoyl(palmitoyl)-glycerol-3-phosphate O-acyltransferase, encoded by WESB_RS04205 and WESB_RS04225.
- D-Glucosamine 1-phosphate ⇌ D-Glucosamine 6-phosphate in the cytosol. phosphoglucosamine mutase (EC 5.4.2.10), encoded by 1161918.5.1053_3.peg.
- Glycerol 3-phosphate + Stearoyl-CoA (n-C18:0CoA) → 1-octadecanoyl-sn-glycerol 3-phosphate + CoA in the cytosol. Stearoyl-glycerol-3-phosphate O-acyltransferase, encoded by WESB_RS04225 and WESB_RS04205.
- Glycerol 3-phosphate + Tetradecanoyl-CoA (n-C14:0CoA) ⇌ 1-tetradecanoyl-sn-glycerol 3-phosphate + CoA in the cytosol. Tetradecanoyl-CoA(myristoyl)-glycerol-3-phosphate O-acyltransferase, encoded by WESB_RS04205 and WESB_RS04225.
- dTDP-4-dehydro-6-deoxy-alpha-D-glucose(2-) → dTDP-4-dehydro-6-deoxy-L-mannose(2-) in the cytosol. DTDP-4-Dehydrorhamnose 3, 5-Epimerase (EC 5.1.3.13), encoded by WESB_RS00660 or WP_014932131.1 or WP_014932130.1 or WESB_RS00665.
- H+ + NADPH + UDP-N-acetyl-3-O-(1-carboxyvinyl)-D-glucosamine → NADP+ + UDP-N-acetylmuramate in the cytosol. UDP-N-acetylenolpyruvoylglucosamine reductase (EC 1.1.1.158), encoded by (WP_014933690.1 or WESB_RS10340 or WESB_RS08205) or WP_013245075.1.
- L-alanine + ATP + UDP-N-acetylmuramate → ADP + H+ + phosphate + UDP-N-acetylmuramoyl-L-alanine in the cytosol. UDP-N-acetylmuramoyl-L-alanine synthetase (EC 6.3.2.8), encoded by WESB_RS08210 or (WP_014933715.1 or WP_014932915.1).
- ATP + D-Glutamate + UDP-N-acetylmuramoyl-L-alanine → ADP + H+ + phosphate + UDP-N-acetylmuramoyl-L-alanyl-D-glutamate in the cytosol. UDP-N-acetylmuramoyl-L-alanyl-D-glutamate synthetase (EC 6.3.2.9), encoded by WESB_RS07165 or WP_041755602.1.
- ATP + L-lysine + UDP-N-acetylmuramoyl-L-alanyl-D-glutamate ⇌ ADP + H+ + phosphate + UDP-N-acetylmuramoyl-L-alanyl-alpha-D-glutamyl-L-lysine in the cytosol. UDP-N-acetylmuramoyl-L-alanyl-D-glutamate:L-lysine ligase, encoded by WP_014932660.1 or WESB_RS03915.
- meso-2,6-Diaminoheptanedioate + ATP + UDP-N-acetylmuramoyl-L-alanyl-D-glutamate → ADP + H+ + phosphate + UDP-N-acetylmuramoyl-L-alanyl-D-gamma-glutamyl-meso-2,6-diaminopimelate in the cytosol. UDP-N-acetylmuramoyl-L-alanyl-D-glutamyl-meso-2,6-diaminopimelate synthetase (EC 6.3.2.13), encoded by WP_014932803.1 or WESB_RS04810.
- D-Alanyl-D-alanine + ATP + UDP-N-acetylmuramoyl-L-alanyl-D-gamma-glutamyl-meso-2,6-diaminopimelate → ADP + H+ + phosphate + UDP-N-acetylmuramoyl-L-alanyl-D-glutamyl-meso-2,6-diaminopimeloyl-D-alanyl-D-alanine in the cytosol. UDP-N-acetylmuramoyl-L-alanyl-D-glutamyl-meso-2,6-diaminopimeloyl-D-alanyl-D-alanine synthetase (EC 6.3.2.15), encoded by WP_014933122.1.
- Undecaprenyl phosphate + UDP-N-acetylmuramoyl-L-alanyl-D-glutamyl-meso-2,6-diaminopimeloyl-D-alanyl-D-alanine → Undecaprenyl-diphospho-N-acetylmuramoyl-L-alanyl-D-glutamyl-meso-2,6-diaminopimeloyl-D-alanyl-D-alanine + UMP in the cytosol. phospho-N-acetylmuramoyl-pentapeptide-transferase (meso-2,6-diaminopimelate) (EC 2.7.8.13), encoded by WESB_RS04265 or WP_013244883.1.
- UDP-N-acetyl-alpha-D-glucosamine(2-) + Undecaprenyl-diphospho-N-acetylmuramoyl-L-alanyl-D-glutamyl-meso-2,6-diaminopimeloyl-D-alanyl-D-alanine → H+ + Undecaprenyl-diphospho-N-acetylmuramoyl-(N-acetylglucosamine)-L-ala-D-glu-meso-2,6-diaminopimeloyl-D-ala-D-ala + UDP in the cytosol. UDP-N-acetylglucosamine-N-acetylmuramyl-(pentapeptide)pyrophosphoryl-undecaprenol N-acetylglucosamine transferase (EC 2.4.1.227), encoded by WP_013245229.1 or WESB_RS06905.
- Peptidoglycan polymer (n-1 subunits) + H+ + Undecaprenyl-diphospho-N-acetylmuramoyl-(N-acetylglucosamine)-L-ala-D-glu-meso-2,6-diaminopimeloyl-D-ala-D-ala → Peptidoglycan polymer (n subunits) + CO2 + Undecaprenyl diphosphate in the cytosol. Peptidoglycan subunit synthesis, encoded by WESB_RS07850 or WESB_RS12155 or WESB_RS04510.
- H2O + Undecaprenyl diphosphate → H+ + phosphate + Undecaprenyl phosphate in the cytosol. undecaprenyl-diphosphatase (EC 3.6.1.27), encoded by WESB_RS04110 or WESB_RS09530.
- UDP-N-acetylmuramoyl-L-alanyl-gamma-D-glutamyl-L-lysyl-D-alanyl-D-alanine + Undecaprenyl phosphate → Undecaprenyl-diphospho-N-acetylmuramoyl-L-alanyl-gamma-D-glutamyl-L-lysyl-D-alanyl-D-alanine + UMP in the cytosol. phospho-N-acetylmuramoyl-pentapeptide-transferase (gamma-glutamate) (EC 2.7.8.13), encoded by WESB_RS04265 or WP_013244883.1.
- Undecaprenyl-diphospho-N-acetylmuramoyl-L-alanyl-gamma-D-glutamyl-L-lysyl-D-alanyl-D-alanine + UDP-N-acetyl-alpha-D-glucosamine(2-) → H+ + Undecaprenyl-diphospho-N-acetylmuramoyl-(N-acetylglucosamine)-L-alanyl-gamma-D-glutamyl-L-lysyl-D-alanyl-D-alanine + UDP in the cytosol. UDP-N-acetylglucosamine-N-acetylmuramyl-(pentapeptide)pyrophosphoryl-undecaprenol N-acetylglucosamine transferase (EC 2.4.1.227), encoded by WP_013245229.1 or WESB_RS06905.
- H+ + NADH + UDP-N-acetyl-3-O-(1-carboxyvinyl)-D-glucosamine → NAD+ + UDP-N-acetylmuramate in the cytosol. UDP-N-acetylmuramate:NADP+ oxidoreductase, encoded by WP_013245075.1.
- Farnesyl diphosphate + 8 Isopentenyl diphosphate → 8 Diphosphate + Undecaprenyl diphosphate in the cytosol. Undecaprenyl diphosphate synthase (EC 2.5.1.31), encoded by WESB_RS09115.